Organism: Asparagus officinalis
Source: MapMan bin assignment (PLAZA 5.0)

Genes assigned to this bin (2):
- evm.TU.AsparagusV1_05.1715.V1.1
- evm.TU.AsparagusV1_06.1143.V1.1

MapMan bin: Cell cycle organisation > organelle division > plastid division > peptidoglycan system > GlcNAc:UDP-N-acetylmuramic acid pentapeptide-PP-undecaprenol formation > enzyme MraY
Identifier: 13.6.1.8.3.1
Parent bin: Cell cycle organisation > organelle division > plastid division > peptidoglycan system > GlcNAc:UDP-N-acetylmuramic acid pentapeptide-PP-undecaprenol formation
